29822.t000175 targets
Ricinus communis, PlantRegMap

Method: promoter scan with the factor's binding motif, no further support

Genes with the motif in their promoter (343):
29805.t000026, 30190.t000096, 30170.t000710, 30169.t000383, 29780.t000051, 29822.t000184, 29693.t000021, 30078.t000048, 28830.t000002, 29680.t000086, 29912.t000213, 29883.t000061, 30169.t000206, 30010.t000008, 29216.t000004, 29580.t000002, 29753.t000004, 27732.t000003, 29840.t000023, 29758.t000032, 29955.t000010, 30025.t000011, 29726.t000039, 28829.t000005, 30032.t000020,
30114.t000011, 31544.t000001, 29703.t000086, 30055.t000009, 30147.t000216, 30055.t000035, 30190.t000131, 28152.t000043, 30138.t000192, 29883.t000062, 29929.t000292, 29732.t000001, 30179.t000005, 30169.t000051, 29900.t000067, 30190.t000038, 29669.t000028, 30079.t000005, 29601.t000001, 30129.t000003, 29908.t000177, 30170.t000101, 29693.t000126, 29668.t000006, 50815.t000001,
30106.t000029, 29333.t000051, 29617.t000008, 30147.t000320, 29656.t000004, 28266.t000006, 30128.t000472, 30174.t000023, 30147.t000220, 30154.t000029, 30120.t000002, 29634.t000023, 28152.t000053, 28641.t000004, 30150.t000025, 29820.t000055, 32149.t000001, 29848.t000060, 29629.t000016, 51639.t000001, 30147.t000599, 27985.t000056, 30076.t000233, 30155.t000040, 29646.t000046,
27448.t000003, 30003.t000018, 29681.t000024, 30128.t000262, 29904.t000095, 29726.t000171, 30128.t000038, 30147.t000118, 30055.t000013, 30156.t000027, 29955.t000022, 29726.t000044, 30059.t000011, 30174.t000250, 29825.t000021, 29900.t000011, 30131.t000355, 30138.t000159, 53166.t000001, 28238.t000002, 30170.t000201, 29709.t000025, 30225.t000051, 30169.t000064, 28725.t000002,
27613.t000024, 30204.t000018, 29844.t000212, 29669.t000005, 29646.t000020, 29864.t000019, 30068.t000093, 30099.t000100, 29656.t000030, 30174.t000539, 30146.t000087, 29822.t000167, 28713.t000001, 29634.t000103, 29719.t000015, 29908.t000103, 28014.t000007, 30008.t000037, 28179.t000010, 29983.t000015, 29818.t000016, 29838.t000077, 30020.t000003, 29736.t000063, 29804.t000035,
30131.t000399, 28053.t000002, 29609.t000028, 27561.t000010, 29773.t000009, 29703.t000082, 30169.t000294, 29740.t000005, 30170.t000138, 29646.t000004, 29889.t000180, 30174.t000019, 30190.t000401, 29680.t000085, 29634.t000052, 29673.t000020, 30186.t000024, 29889.t000104, 30206.t000034, 29841.t000027, 30190.t000026, 30128.t000100, 29910.t000016, 30024.t000003, 29822.t000050,
30170.t000561, 29693.t000117, 29703.t000075, 29623.t000004, 29812.t000010, 27394.t000015, 29668.t000013, 29981.t000010, 28200.t000007, 30078.t000129, 30138.t000059, 29742.t000036, 30198.t000015, 29904.t000152, 30169.t000119, 29742.t000004, 29703.t000004, 28226.t000018, 29650.t000012, 30025.t000021, 29838.t000083, 29818.t000004, 29696.t000002, 28470.t000002, 29844.t000073,
27762.t000001, 29814.t000025, 30170.t000798, 30205.t000042, 30072.t000040, 30128.t000372, 30174.t000389, 29727.t000005, 29811.t000009, 29212.t000005, 30128.t000039, 29842.t000088, 29726.t000110, 29939.t000016, 29841.t000037, 30170.t000584, 29835.t000026, 29912.t000304, 29912.t000119, 29950.t000010, 29908.t000201, 30226.t000042, 30170.t000178, 30032.t000007, 29333.t000029,
30076.t000015, 28567.t000002, 30098.t000044, 59930.t000001, 30169.t000392, 29889.t000122, 29842.t000033, 29681.t000060, 30026.t000072, 29950.t000042, 29842.t000163, 29724.t000033, 29776.t000007, 30003.t000019, 30128.t000353, 29801.t000104, 28752.t000014, 29975.t000005, 29656.t000002, 30068.t000067, 29904.t000085, 28179.t000003, 29733.t000006, 30147.t000221, 29986.t000006,
30063.t000044, 30170.t000242, 30147.t000389, 29804.t000075, 30025.t000029, 29955.t000021, 30113.t000015, 29729.t000054, 28226.t000051, 30078.t000089, 30147.t000251, 30225.t000016, 30190.t000460, 28152.t000025, 29844.t000144, 29854.t000035, 30026.t000057, 29917.t000036, 27985.t000010, 30180.t000046, 29904.t000101, 29739.t000180, 28348.t000005, 29644.t000016, 30157.t000001,
29634.t000044, 30966.t000001, 29993.t000004, 30066.t000009, 30190.t000437, 30190.t000261, 30066.t000014, 30170.t000515, 29805.t000068, 29637.t000015, 30190.t000538, 28324.t000005, 27585.t000006, 30170.t000630, 29650.t000005, 29641.t000022, 28180.t000009, 29844.t000179, 29641.t000021, 30170.t000590, 30152.t000072, 30057.t000003, 29838.t000091, 30128.t000329, 30170.t000365,
56417.t000001, 30170.t000245, 29983.t000074, 28693.t000004, 30114.t000022, 30063.t000043, 29344.t000001, 30170.t000366, 27985.t000041, 30138.t000010, 30169.t000295, 28320.t000008, 30174.t000374, 30147.t000353, 29662.t000015, 29908.t000120, 29686.t000034, 29333.t000020, 29968.t000029, 29851.t000004, 29827.t000128, 28725.t000012, 29634.t000053, 29596.t000001, 29851.t000012,
30147.t000331, 29747.t000032, 30147.t000230, 28200.t000002, 29929.t000173, 29637.t000022, 29877.t000015, 29864.t000059, 30024.t000004, 29981.t000004, 29634.t000051, 29666.t000064, 28152.t000023, 29647.t000033, 29953.t000020, 29844.t000072, 29611.t000005, 29757.t000022, 30014.t000018, 29669.t000013, 28226.t000050, 30206.t000029, 29706.t000007, 30076.t000165, 29981.t000009,
29619.t000012, 30138.t000079, 29990.t000010, 29992.t000039, 29676.t000042, 29900.t000010, 28842.t000007, 29989.t000011, 29747.t000037, 27956.t000006, 29841.t000144, 29805.t000057, 29917.t000034, 29948.t000031, 29636.t000006, 29844.t000075, 31544.t000002, 30148.t000075
